# Folate biosynthesis - Rhizobium jaguaris
KEGG pathway rjg00790
Organism: Rhizobium jaguaris (Prokaryotes > Bacteria > Alphaproteobacteria > Rhizobium)
Derived from the reference map by orthology, which does not show that the pathway is active here.
Class: Metabolism > Metabolism of cofactors and vitamins

PreQ1 biosynthesis, GTP => 7-Aminomethyl-7-deazaguanine (module M00988, complete in this genome)
1. GTP => Formamidopyrimidine nucleoside triphosphate. GTP + H2O <=> Formamidopyrimidine nucleoside triphosphate (R00428, EC 3.5.4.16). Catalysed by GTP cyclohydrolase IA: folE (CCGE525_10740).
2. Formamidopyrimidine nucleoside triphosphate => 2,5-Diaminopyrimidine nucleoside triphosphate. Formamidopyrimidine nucleoside triphosphate + H2O <=> 2,5-Diaminopyrimidine nucleoside triphosphate + Formate (R05046, EC 3.5.4.16). Catalysed by GTP cyclohydrolase IA: folE.
3. 2,5-Diaminopyrimidine nucleoside triphosphate <=> 2,5-Diamino-6-(5'-triphosphoryl-3',4'-trihydroxy-2'-oxopentyl)-amino-4-oxopyrimidine (R05048, EC 3.5.4.16). Catalysed by GTP cyclohydrolase IA: folE.
4. 2,5-Diamino-6-(5'-triphosphoryl-3',4'-trihydroxy-2'-oxopentyl)-amino-4-oxopyrimidine => 7,8-Dihydroneopterin 3'-triphosphate. 7,8-Dihydroneopterin 3'-triphosphate + H2O <=> 2,5-Diamino-6-(5'-triphosphoryl-3',4'-trihydroxy-2'-oxopentyl)-amino-4-oxopyrimidine (R04639, EC 3.5.4.16). Catalysed by GTP cyclohydrolase IA: folE.
5. 7,8-Dihydroneopterin 3'-triphosphate => 6-Carboxy-5,6,7,8-tetrahydropterin. 7,8-Dihydroneopterin 3'-triphosphate + H2O <=> 6-Carboxy-5,6,7,8-tetrahydropterin + Acetaldehyde + Triphosphate (R09959, EC 4.1.2.50). Catalysed by 6-pyruvoyltetrahydropterin/6-carboxytetrahydropterin synthase: queD (CCGE525_32605), queD (CCGE525_34805).
6. 6-Carboxy-5,6,7,8-tetrahydropterin => 7-Carboxy-7-carbaguanine. 6-Carboxy-5,6,7,8-tetrahydropterin <=> 7-Carboxy-7-carbaguanine + Ammonia (R10002, EC 4.3.99.3). Catalysed by 7-carboxy-7-deazaguanine synthase: queE (CCGE525_32600), queE (CCGE525_34810).
7. 7-Carboxy-7-carbaguanine => 7-Cyano-7-carbaguanine. 2 ATP + Ammonia + 7-Carboxy-7-carbaguanine <=> 2 AMP + 2 Diphosphate + 7-Cyano-7-carbaguanine (R09978, EC 6.3.4.20). Catalysed by 7-cyano-7-deazaguanine synthase: queC (CCGE525_32610), queC (CCGE525_34800).
8. 7-Cyano-7-carbaguanine => 7-Aminomethyl-7-carbaguanine. 7-Aminomethyl-7-carbaguanine + 2 NADP+ <=> 7-Cyano-7-carbaguanine + 2 NADPH + 2 H+ (R07605, EC 1.7.1.13). Catalysed by 7-cyano-7-deazaguanine reductase: queF (CCGE525_14140).

Molybdenum cofactor biosynthesis, GTP => molybdenum cofactor (module M00880, complete in this genome)
1. GTP => (8S)-3',8-Cyclo-7,8-dihydroguanosine 5'-triphosphate. GTP + S-Adenosyl-L-methionine + Reduced acceptor <=> (8S)-3',8-Cyclo-7,8-dihydroguanosine 5'-triphosphate + 5'-Deoxyadenosine + L-Methionine + Acceptor (R09394, EC 4.1.99.22). Catalysed by GTP 3',8-cyclase: moaA (CCGE525_11635).
2. (8S)-3',8-Cyclo-7,8-dihydroguanosine 5'-triphosphate => Precursor Z. (8S)-3',8-Cyclo-7,8-dihydroguanosine 5'-triphosphate + H2O <=> Precursor Z + Diphosphate (R11372, EC 4.6.1.17). Catalysed by cyclic pyranopterin monophosphate synthase: moaC (CCGE525_10570).
3. Precursor Z => Molybdopterin. Precursor Z + 2 Thiocarboxy-[sulfur-carrier protein] <=> Molybdopterin + 2 Sulfur-carrier protein (R09395, EC 2.8.1.12). Catalysed by molybdopterin synthase catalytic subunit: CCGE525_07490.
4. Molybdopterin => Adenylated molybdopterin. ATP + Molybdopterin <=> Diphosphate + Adenylated molybdopterin (R09726, EC 2.7.7.75). Catalysed by molybdopterin adenylyltransferase: moaB (CCGE525_05145); molybdopterin adenylyltransferase: CCGE525_33865.
5. Adenylated molybdopterin => Molybdoenzyme molybdenum cofactor. Adenylated molybdopterin + Molybdate <=> Molybdoenzyme molybdenum cofactor + AMP + H2O (R09735, EC 2.10.1.1). Catalysed by molybdopterin molybdotransferase: CCGE525_10575, CCGE525_33880.

Tetrahydrofolate biosynthesis, GTP => THF (module M00126, partly present)
1. GTP => Formamidopyrimidine nucleoside triphosphate. Reaction R00428 (folE), as in step 1 of module M00988.
2. Formamidopyrimidine nucleoside triphosphate => 2,5-Diaminopyrimidine nucleoside triphosphate. Reaction R05046 (folE), as in step 2 of module M00988.
3. 2,5-Diaminopyrimidine nucleoside triphosphate => 2,5-Diamino-6-(5'-triphosphoryl-3',4'-trihydroxy-2'-oxopentyl)-amino-4-oxopyrimidine. Reaction R05048 (folE), as in step 3 of module M00988.
4. 2,5-Diamino-6-(5'-triphosphoryl-3',4'-trihydroxy-2'-oxopentyl)-amino-4-oxopyrimidine => 7,8-Dihydroneopterin 3'-triphosphate. Reaction R04639 (folE), as in step 4 of module M00988.
5. 7,8-Dihydroneopterin 3'-triphosphate => Dihydroneopterin phosphate. Reaction R04638. No gene is listed for this step.
6. Dihydroneopterin phosphate => 7,8-Dihydroneopterin. Reaction R04621. No gene is listed for this step.
7. 7,8-Dihydroneopterin => 6-(Hydroxymethyl)-7,8-dihydropterin. 7,8-Dihydroneopterin <=> Glycolaldehyde + 6-(Hydroxymethyl)-7,8-dihydropterin (R03504, EC 4.1.2.25). Catalysed by 7,8-dihydroneopterin aldolase/epimerase/oxygenase: folB (CCGE525_11390).
8. 6-(Hydroxymethyl)-7,8-dihydropterin => 6-Hydroxymethyl-7,8-dihydropterin diphosphate. ATP + 6-(Hydroxymethyl)-7,8-dihydropterin <=> AMP + 6-Hydroxymethyl-7,8-dihydropterin diphosphate (R03503, EC 2.7.6.3). Catalysed by 2-amino-4-hydroxy-6-hydroxymethyldihydropteridine diphosphokinase: folK (CCGE525_11385).
9. From the product of step 7: 6-(Hydroxymethyl)-7,8-dihydropterin => Dihydropteroate. 6-(Hydroxymethyl)-7,8-dihydropterin + 4-Aminobenzoate <=> Dihydropteroate + H2O (R03066, EC 2.5.1.15). Catalysed by dihydropteroate synthase: folP (CCGE525_11395).
10. From the product of step 8: 6-Hydroxymethyl-7,8-dihydropterin diphosphate => Dihydropteroate. 6-Hydroxymethyl-7,8-dihydropterin diphosphate + 4-Aminobenzoate <=> Diphosphate + Dihydropteroate (R03067, EC 2.5.1.15). Catalysed by dihydropteroate synthase: folP.
11. Dihydropteroate => Dihydrofolate. ATP + Dihydropteroate + L-Glutamate <=> ADP + Orthophosphate + Dihydrofolate (R02237, EC 6.3.2.12, 6.3.2.17). Catalysed by dihydrofolate synthase / folylpolyglutamate synthase: CCGE525_00145.
12. Dihydrofolate <=> Tetrahydrofolate. Tetrahydrofolate + NAD+ <=> Dihydrofolate + NADH + H+ (R00936, EC 1.5.1.3). Catalysed by dihydrofolate reductase: CCGE525_12565. Alternatively: Tetrahydrofolate + NADP+ <=> Dihydrofolate + NADPH + H+ (R00939, EC 1.5.1.3). Catalysed by dihydrofolate reductase: CCGE525_12565.

Further reactions
- GTP => 2,5-Diamino-6-(5-phospho-D-ribosylamino)pyrimidin-4(3H)-one. GTP + 4 H2O <=> Formate + 2,5-Diamino-6-(5-phospho-D-ribosylamino)pyrimidin-4(3H)-one + 2 Orthophosphate (R00425, EC 3.5.4.25). Catalysed by 3,4-dihydroxy 2-butanone 4-phosphate synthase / GTP cyclohydrolase II: ribB (CCGE525_05535).
- 7,8-Dihydroneopterin 3'-triphosphate => 6-Pyruvoyltetrahydropterin. 7,8-Dihydroneopterin 3'-triphosphate <=> 6-Pyruvoyltetrahydropterin + Triphosphate (R04286, EC 4.2.3.12). Catalysed by 6-pyruvoyltetrahydropterin/6-carboxytetrahydropterin synthase: queD.
- 7,8-Dihydroneopterin => 7,8-Dihydroxanthopterin. 7,8-Dihydroneopterin + Oxygen <=> 7,8-Dihydroxanthopterin + Formate + Glycolaldehyde (R11037, EC 1.13.11.81). Catalysed by 7,8-dihydroneopterin aldolase/epimerase/oxygenase: folB.
- 7,8-Dihydroneopterin <=> 7,8-Dihydromonapterin (R11073, EC 5.1.99.8). Catalysed by 7,8-dihydroneopterin aldolase/epimerase/oxygenase: folB.
- 4-(beta-D-Ribofuranosyl)aniline 5'-phosphate + 6-Hydroxymethyl-7,8-dihydropterin diphosphate => N-[(7,8-Dihydropterin-6-yl)methyl]-4-(beta-D-ribofuranosyl)aniline 5'-phosphate. 6-Hydroxymethyl-7,8-dihydropterin diphosphate + 4-(beta-D-Ribofuranosyl)aniline 5'-phosphate <=> N-[(7,8-Dihydropterin-6-yl)methyl]-4-(beta-D-ribofuranosyl)aniline 5'-phosphate + Diphosphate (R10339, EC 2.5.1.105). Catalysed by 7,8-dihydropterin-6-yl-methyl-4-(beta-D-ribofuranosyl)aminobenzene 5'-phosphate synthase: CCGE525_22905.
- Dihydrofolate <=> Folate. Dihydrofolate + NAD+ <=> Folate + NADH + H+ (R02235, EC 1.5.1.3). Catalysed by dihydrofolate reductase: CCGE525_12565.
- Folate => Tetrahydrofolate. Tetrahydrofolate + 2 NAD+ <=> Folate + 2 NADH + 2 H+ (R00937, EC 1.5.1.3). Catalysed by dihydrofolate reductase: CCGE525_12565.
- Tetrahydrofolate <=> THF-L-glutamate. ATP + Tetrahydrofolate + L-Glutamate <=> ADP + Orthophosphate + THF-L-glutamate (R00942, EC 6.3.2.17). Catalysed by dihydrofolate synthase / folylpolyglutamate synthase: CCGE525_00145.
- Folate => Tetrahydrofolate. Tetrahydrofolate + 2 NADP+ <=> Folate + 2 NADPH + 2 H+ (R00940, EC 1.5.1.3). Catalysed by dihydrofolate reductase: CCGE525_12565.
- Dihydrofolate <=> Folate. Dihydrofolate + NADP+ <=> Folate + NADPH + H+ (R02236, EC 1.5.1.3). Catalysed by dihydrofolate reductase: CCGE525_12565.
- 4a-Hydroxytetrahydrobiopterin => Dihydrobiopterin. 4a-Hydroxytetrahydrobiopterin <=> Dihydrobiopterin + H2O (R04734, EC 4.2.1.96). Catalysed by 4a-hydroxytetrahydrobiopterin dehydratase: CCGE525_20030.
- 7,8-Dihydrobiopterin => Tetrahydrobiopterin. Tetrahydrobiopterin + NADP+ <=> 7,8-Dihydrobiopterin + NADPH + H+ (R11765, EC 1.5.1.3). Catalysed by dihydrofolate reductase: CCGE525_12565.
- Molybdoenzyme molybdenum cofactor => Guanylyl molybdenum cofactor. Molybdoenzyme molybdenum cofactor + GTP <=> Guanylyl molybdenum cofactor + Diphosphate (R11581, EC 2.7.7.77). Catalysed by molybdenum cofactor guanylyltransferase: mobA (CCGE525_11650).
- Chorismate => 4-Amino-4-deoxychorismate. Chorismate + L-Glutamine <=> 4-Amino-4-deoxychorismate + L-Glutamate (R01716, EC 2.6.1.85). Catalysed by para-aminobenzoate synthetase component I: CCGE525_17430.
- 4-Amino-4-deoxychorismate => 4-Aminobenzoate. 4-Amino-4-deoxychorismate <=> 4-Aminobenzoate + Pyruvate (R05553, EC 4.1.3.38). Catalysed by 4-amino-4-deoxychorismate lyase: CCGE525_17435.
- THF-polyglutamate <=> THF-polyglutamate. ATP + THF-polyglutamate(n) + L-Glutamate <=> ADP + Orthophosphate + THF-polyglutamate(n+1) (R04241, EC 6.3.2.17). Catalysed by dihydrofolate synthase / folylpolyglutamate synthase: CCGE525_00145.

Modules complete in this genome
- Molybdenum cofactor biosynthesis, GTP => molybdenum cofactor (M00880)
- PreQ1 biosynthesis, GTP => 7-Aminomethyl-7-deazaguanine (M00988)
